# alpha-Linolenic acid metabolism - Salinispira pacifica
KEGG pathway slr00592
Organism: Salinispira pacifica (Prokaryotes > Bacteria > Spirochaetota > Salinispira)
Projected from a reference pathway through KEGG orthologs, so not all of it need apply to this organism.
Class: Metabolism > Lipid metabolism

[Reactions]
3-Oxo-OPC8-CoA => OPC6-CoA. OPC6-CoA + Acetyl-CoA <=> CoA + 3-Oxo-OPC8-CoA (R07891, EC 2.3.1.16). Catalysed by acetyl-CoA acyltransferase: L21SP2_2376.
3-Oxo-OPC6-CoA => OPC4-CoA. OPC4-CoA + Acetyl-CoA <=> CoA + 3-Oxo-OPC6-CoA (R07895, EC 2.3.1.16). Catalysed by acetyl-CoA acyltransferase: L21SP2_2376.
3-Oxo-OPC4-CoA => (+)-7-Isojasmonic acid CoA. (+)-7-Isojasmonic acid CoA + Acetyl-CoA <=> CoA + 3-Oxo-OPC4-CoA (R07899, EC 2.3.1.16). Catalysed by acetyl-CoA acyltransferase: L21SP2_2376.
